Lipopolysaccharide biosynthesis - Leptotrichia mesophila
KEGG pathway lmes00540
Organism: Leptotrichia mesophila (Prokaryotes > Bacteria > Fusobacteriota > Leptotrichia)
Derived from the reference map by orthology, which does not show that the pathway is active here.
Only part of this genome's gene assignments is listed here.
Class: Metabolism > Glycan biosynthesis and metabolism

Reactions:
  UDP-N-acetyl-alpha-D-glucosamine => UDP-3-O-(3-hydroxytetradecanoyl)-N-acetylglucosamine. (3R)-3-Hydroxytetradecanoyl-[acyl-carrier protein] + UDP-N-acetyl-alpha-D-glucosamine <=> Acyl-carrier protein + UDP-3-O-(3-hydroxytetradecanoyl)-N-acetylglucosamine (R04567, EC 2.3.1.129). Catalysed by UDP-N-acetylglucosamine acyltransferase: lpxA (AB8B23_06370).
  UDP-3-O-(3-hydroxytetradecanoyl)-N-acetylglucosamine => UDP-3-O-(3-hydroxytetradecanoyl)-D-glucosamine. UDP-3-O-(3-hydroxytetradecanoyl)-N-acetylglucosamine + H2O <=> UDP-3-O-(3-hydroxytetradecanoyl)-D-glucosamine + Acetate (R04587, EC 3.5.1.108). Catalysed by UDP-3-O-[3-hydroxymyristoyl] N-acetylglucosamine deacetylase: lpxC (AB8B23_06380).
  UDP-3-O-(3-hydroxytetradecanoyl)-D-glucosamine => UDP-2,3-bis(3-hydroxytetradecanoyl)glucosamine. UDP-3-O-(3-hydroxytetradecanoyl)-D-glucosamine + (3R)-3-Hydroxytetradecanoyl-[acyl-carrier protein] <=> UDP-2,3-bis(3-hydroxytetradecanoyl)glucosamine + Acyl-carrier protein (R04550, EC 2.3.1.191). Catalysed by UDP-3-O-[3-hydroxymyristoyl] glucosamine N-acyltransferase: lpxD (AB8B23_03690).
  Lipid A disaccharide => 2,3,2'3'-Tetrakis(3-hydroxytetradecanoyl)-D-glucosaminyl-1,6-beta-D-glucosamine 1,4'-bisphosphate. ATP + Lipid A disaccharide <=> ADP + 2,3,2'3'-Tetrakis(3-hydroxytetradecanoyl)-D-glucosaminyl-1,6-beta-D-glucosamine 1,4'-bisphosphate (R04657, EC 2.7.1.130). Catalysed by tetraacyldisaccharide 4'-kinase: lpxK (AB8B23_01120).
